Glycerophospholipid metabolism in Novosphingobium lindaniclasticum LE124 (part 2 of 2)
Subsystem of EMBL GEMs Novosphingobium lindaniclasticum LE124, a genome-scale metabolic model of Novosphingobium lindaniclasticum LE124. It holds 159 reactions and 19 genes.
The model file names no subsystems; reactions are grouped by the subsystem or pathway that their identifiers have in BiGG, VMH, KEGG or MetaCyc, so a group may be only a fragment of its pathway.

83. Phosphatidylglycerol phosphate phosphatase (periplasm, n-C14:0) (PGPP120pp), EC 3.1.3.27
   H2O + Phosphatidylglycerophosphate (didodecanoyl, n-C12:0) -> Phosphatidylglycerol (didodecanoyl, n-C12:0) + Phosphate  (periplasm)

84. Cardiolipin synthase (periplasmic, n-C12:0) (CLPNS120pp)
   2 Phosphatidylglycerol (didodecanoyl, n-C12:0) <-> Cardiolipin (tetradodecanoyl, n-C12:0) + Glycerol  (periplasm)
   Genes: WP_021233739.1 or WP_021234129.1

85. Cardiolipin hydrolase (periplasm, n-C12:0) (CLPNH120pp)
   Cardiolipin (tetradodecanoyl, n-C12:0) + H2O -> H+ + 1,2-didodecanoyl-sn-glycerol 3-phosphate + Phosphatidylglycerol (didodecanoyl, n-C12:0)  (periplasm)

86. Phospholipase A2 (phosphatidate, n-C12:0) (periplasm) (PLIPA2A120pp), EC 3.1.1.4
   H2O + 1,2-didodecanoyl-sn-glycerol 3-phosphate -> 1-dodecanoyl-sn-glycerol 3-phosphate + Dodecanoate (n-C12:0) + H+  (periplasm)
   Genes: WP_031341925.1

87. Lysophospholipase L1 (2-acylglycerophosphotidate, n-C12:0) (periplasm) (LPLIPAL1A120pp), EC 3.1.1.5
   1-dodecanoyl-sn-glycerol 3-phosphate + H2O -> Dodecanoate (n-C12:0) + Glycerol 3-phosphate + H+  (periplasm)
   Genes: WP_021232322.1

88. Phospholipase A1 (phosphatidylglycerol, n-C12:0) (periplasm) (PLIPA1G120pp)
   H2O + Phosphatidylglycerol (didodecanoyl, n-C12:0) -> 2-Acyl-sn-glycero-3-phosphoglycerol (n-C12:0) + Dodecanoate (n-C12:0) + H+  (periplasm)
   Genes: WP_031341925.1

89. Phospholipase A2 (phosphatidylglycerol, n-C12:0) (periplasm) (PLIPA2G120pp)
   H2O + Phosphatidylglycerol (didodecanoyl, n-C12:0) -> 1-Acyl-sn-glycero-3-phosphoglycerol (n-C12:0) + Dodecanoate (n-C12:0) + H+  (periplasm)
   Genes: WP_031341925.1

90. Lysophospholipase L1 (2-acylglycerophosphoglycerol, n-C12:0) (periplasm) (LPLIPAL1G120pp)
   1-Acyl-sn-glycero-3-phosphoglycerol (n-C12:0) + H2O -> Dodecanoate (n-C12:0) + Glycerophosphoglycerol + H+  (periplasm)
   Genes: WP_021232322.1

91. Cardiolipin synthase (periplasmic, n-C14:0) (CLPNS140pp)
   2 Phosphatidylglycerol (ditetradecanoyl, n-C14:0) <-> Cardiolipin (tetratetradecanoyl, n-C14:0) + Glycerol  (periplasm)
   Genes: WP_021233739.1 or WP_021234129.1

92. Cardiolipin hydrolase (periplasm, n-C14:0) (CLPNH140pp)
   Cardiolipin (tetratetradecanoyl, n-C14:0) + H2O -> H+ + 1,2-ditetradecanoyl-sn-glycerol 3-phosphate + Phosphatidylglycerol (ditetradecanoyl, n-C14:0)  (periplasm)

93. Phospholipase A2 (phosphatidate, n-C14:0) (periplasm) (PLIPA2A140pp), EC 3.1.1.4
   H2O + 1,2-ditetradecanoyl-sn-glycerol 3-phosphate -> 1-tetradecanoyl-sn-glycerol 3-phosphate + H+ + Tetradecanoate (n-C14:0)  (periplasm)
   Genes: WP_031341925.1

94. Lysophospholipase L1 (2-acylglycerophosphotidate, n-C14:0) (periplasm) (LPLIPAL1A140pp), EC 3.1.1.5
   1-tetradecanoyl-sn-glycerol 3-phosphate + H2O -> Glycerol 3-phosphate + H+ + Tetradecanoate (n-C14:0)  (periplasm)
   Genes: WP_021232322.1

95. Phospholipase A1 (phosphatidylglycerol, n-C14:0) (periplasm) (PLIPA1G140pp)
   H2O + Phosphatidylglycerol (ditetradecanoyl, n-C14:0) -> 2-Acyl-sn-glycero-3-phosphoglycerol (n-C14:0) + H+ + Tetradecanoate (n-C14:0)  (periplasm)
   Genes: WP_031341925.1

96. Phospholipase A2 (phosphatidylglycerol, n-C14:0) (periplasm) (PLIPA2G140pp)
   H2O + Phosphatidylglycerol (ditetradecanoyl, n-C14:0) -> 1-Acyl-sn-glycero-3-phosphoglycerol (n-C14:0) + H+ + Tetradecanoate (n-C14:0)  (periplasm)
   Genes: WP_031341925.1

97. Lysophospholipase L1 (2-acylglycerophosphoglycerol, n-C14:0) (periplasm) (LPLIPAL1G140pp)
   1-Acyl-sn-glycero-3-phosphoglycerol (n-C14:0) + H2O -> Glycerophosphoglycerol + H+ + Tetradecanoate (n-C14:0)  (periplasm)
   Genes: WP_021232322.1

98. Cardiolipin synthase (periplasmic, n-C14:1) (CLPNS141pp)
   2 Phosphatidylglycerol (ditetradec-7-enoyl, n-C14:1) <-> Cardiolipin (tetratetradec-7-enoyl, n-C14:1) + Glycerol  (periplasm)
   Genes: WP_021233739.1 or WP_021234129.1

99. Cardiolipin hydrolase (periplasm, n-C14:1) (CLPNH141pp)
   Cardiolipin (tetratetradec-7-enoyl, n-C14:1) + H2O -> H+ + 1,2-ditetradec-7-enoyl-sn-glycerol 3-phosphate + Phosphatidylglycerol (ditetradec-7-enoyl, n-C14:1)  (periplasm)

100. Phospholipase A2 (phosphatidate, n-C14:1) (periplasm) (PLIPA2A141pp), EC 3.1.1.4
   H2O + 1,2-ditetradec-7-enoyl-sn-glycerol 3-phosphate -> 1-tetradec-7-enoyl-sn-glycerol 3-phosphate + H+ + Tetradecenoate (n-C14:1)  (periplasm)
   Genes: WP_031341925.1

101. Lysophospholipase L1 (2-acylglycerophosphotidate, n-C14:1) (periplasm) (LPLIPAL1A141pp), EC 3.1.1.5
   1-tetradec-7-enoyl-sn-glycerol 3-phosphate + H2O -> Glycerol 3-phosphate + H+ + Tetradecenoate (n-C14:1)  (periplasm)
   Genes: WP_021232322.1

102. Phospholipase A1 (phosphatidylglycerol, n-C14:1) (periplasm) (PLIPA1G141pp)
   H2O + Phosphatidylglycerol (ditetradec-7-enoyl, n-C14:1) -> 2-Acyl-sn-glycero-3-phosphoglycerol (n-C14:1) + H+ + Tetradecenoate (n-C14:1)  (periplasm)
   Genes: WP_031341925.1

103. Phospholipase A2 (phosphatidylglycerol, n-C14:1) (periplasm) (PLIPA2G141pp)
   H2O + Phosphatidylglycerol (ditetradec-7-enoyl, n-C14:1) -> 1-Acyl-sn-glycero-3-phosphoglycerol (n-C14:1) + H+ + Tetradecenoate (n-C14:1)  (periplasm)
   Genes: WP_031341925.1

104. Lysophospholipase L1 (2-acylglycerophosphoglycerol, n-C14:1) (periplasm) (LPLIPAL1G141pp)
   1-Acyl-sn-glycero-3-phosphoglycerol (n-C14:1) + H2O -> Glycerophosphoglycerol + H+ + Tetradecenoate (n-C14:1)  (periplasm)
   Genes: WP_021232322.1

105. Cardiolipin synthase (periplasmic, n-C16:0) (CLPNS160pp)
   2 Phosphatidylglycerol (dihexadecanoyl, n-C16:0) <-> Cardiolipin (tetrahexadecanoyl, n-C16:0) + Glycerol  (periplasm)
   Genes: WP_021233739.1 or WP_021234129.1

106. Cardiolipin hydrolase (periplasm, n-C16:0) (CLPNH160pp)
   Cardiolipin (tetrahexadecanoyl, n-C16:0) + H2O -> H+ + 1,2-dihexadecanoyl-sn-glycerol 3-phosphate + Phosphatidylglycerol (dihexadecanoyl, n-C16:0)  (periplasm)

107. Phospholipase A2 (phosphatidate, n-C16:0) (periplasm) (PLIPA2A160pp), EC 3.1.1.4
   H2O + 1,2-dihexadecanoyl-sn-glycerol 3-phosphate -> 1-hexadecanoyl-sn-glycerol 3-phosphate + H+ + Hexadecanoate (n-C16:0)  (periplasm)
   Genes: WP_031341925.1

108. Lysophospholipase L1 (2-acylglycerophosphotidate, n-C16:0) (periplasm) (LPLIPAL1A160pp), EC 3.1.1.5
   1-hexadecanoyl-sn-glycerol 3-phosphate + H2O -> Glycerol 3-phosphate + H+ + Hexadecanoate (n-C16:0)  (periplasm)
   Genes: WP_021232322.1

109. Phospholipase A1 (phosphatidylglycerol, n-C16:0) (periplasm) (PLIPA1G160pp)
   H2O + Phosphatidylglycerol (dihexadecanoyl, n-C16:0) -> 2-Acyl-sn-glycero-3-phosphoglycerol (n-C16:0) + H+ + Hexadecanoate (n-C16:0)  (periplasm)
   Genes: WP_031341925.1

110. Phospholipase A2 (phosphatidylglycerol, n-C16:0) (periplasm) (PLIPA2G160pp)
   H2O + Phosphatidylglycerol (dihexadecanoyl, n-C16:0) -> 1-Acyl-sn-glycero-3-phosphoglycerol (n-C16:0) + H+ + Hexadecanoate (n-C16:0)  (periplasm)
   Genes: WP_031341925.1

111. Lysophospholipase L1 (2-acylglycerophosphoglycerol, n-C16:0) (periplasm) (LPLIPAL1G160pp)
   1-Acyl-sn-glycero-3-phosphoglycerol (n-C16:0) + H2O -> Glycerophosphoglycerol + H+ + Hexadecanoate (n-C16:0)  (periplasm)
   Genes: WP_021232322.1

112. Cardiolipin synthase (periplasmic, n-C16:1) (CLPNS161pp)
   2 Phosphatidylglycerol (dihexadec-9-enoyl, n-C16:1) <-> Cardiolipin (tetrahexadec-9-enoyl, n-C16:1) + Glycerol  (periplasm)
   Genes: WP_021233739.1 or WP_021234129.1

113. Cardiolipin hydrolase (periplasm, n-C16:1) (CLPNH161pp)
   Cardiolipin (tetrahexadec-9-enoyl, n-C16:1) + H2O -> H+ + 1,2-dihexadec-9-enoyl-sn-glycerol 3-phosphate + Phosphatidylglycerol (dihexadec-9-enoyl, n-C16:1)  (periplasm)

114. Phospholipase A2 (phosphatidate, n-C16:1) (periplasm) (PLIPA2A161pp)
   H2O + 1,2-dihexadec-9-enoyl-sn-glycerol 3-phosphate -> 1-hexadec-9-enoyl-sn-glycerol 3-phosphate + H+ + Hexadecenoate (n-C16:1)  (periplasm)
   Genes: WP_031341925.1

115. Lysophospholipase L1 (2-acylglycerophosphotidate, n-C16:1) (periplasm) (LPLIPAL1A161pp)
   1-hexadec-9-enoyl-sn-glycerol 3-phosphate + H2O -> Glycerol 3-phosphate + H+ + Hexadecenoate (n-C16:1)  (periplasm)
   Genes: WP_021232322.1

116. Phospholipase A1 (phosphatidylglycerol, n-C16:1) (periplasm) (PLIPA1G161pp)
   H2O + Phosphatidylglycerol (dihexadec-9-enoyl, n-C16:1) -> 2-Acyl-sn-glycero-3-phosphoglycerol (n-C16:1) + H+ + Hexadecenoate (n-C16:1)  (periplasm)
   Genes: WP_031341925.1

117. Phospholipase A2 (phosphatidylglycerol, n-C16:1) (periplasm) (PLIPA2G161pp)
   H2O + Phosphatidylglycerol (dihexadec-9-enoyl, n-C16:1) -> 1-Acyl-sn-glycero-3-phosphoglycerol (n-C16:1) + H+ + Hexadecenoate (n-C16:1)  (periplasm)
   Genes: WP_031341925.1

118. Lysophospholipase L1 (2-acylglycerophosphoglycerol, n-C16:1) (periplasm) (LPLIPAL1G161pp)
   1-Acyl-sn-glycero-3-phosphoglycerol (n-C16:1) + H2O -> Glycerophosphoglycerol + H+ + Hexadecenoate (n-C16:1)  (periplasm)
   Genes: WP_021232322.1

119. Cardiolipin synthase (periplasmic, n-C18:0) (CLPNS180pp)
   2 Phosphatidylglycerol (dioctadecanoyl, n-C18:0) <-> Cardiolipin (tetraoctadecanoyl, n-C18:0) + Glycerol  (periplasm)
   Genes: WP_021233739.1 or WP_021234129.1

120. Cardiolipin hydrolase (periplasm, n-C18:0) (CLPNH180pp)
   Cardiolipin (tetraoctadecanoyl, n-C18:0) + H2O -> H+ + 1,2-dioctadecanoyl-sn-glycerol 3-phosphate + Phosphatidylglycerol (dioctadecanoyl, n-C18:0)  (periplasm)

121. Phospholipase A2 (phosphatidate, n-C18:0) (periplasm) (PLIPA2A180pp), EC 3.1.1.4
   H2O + 1,2-dioctadecanoyl-sn-glycerol 3-phosphate -> 1-octadecanoyl-sn-glycerol 3-phosphate + H+ + Octadecanoate (n-C18:0)  (periplasm)
   Genes: WP_031341925.1

122. Lysophospholipase L1 (2-acylglycerophosphotidate, n-C18:0) (periplasm) (LPLIPAL1A180pp), EC 3.1.1.5
   1-octadecanoyl-sn-glycerol 3-phosphate + H2O -> Glycerol 3-phosphate + H+ + Octadecanoate (n-C18:0)  (periplasm)
   Genes: WP_021232322.1

123. Phospholipase A1 (phosphatidylglycerol, n-C18:0) (periplasm) (PLIPA1G180pp)
   H2O + Phosphatidylglycerol (dioctadecanoyl, n-C18:0) -> 2-Acyl-sn-glycero-3-phosphoglycerol (n-C18:0) + H+ + Octadecanoate (n-C18:0)  (periplasm)
   Genes: WP_031341925.1

124. Phospholipase A2 (phosphatidylglycerol, n-C18:0) (periplasm) (PLIPA2G180pp)
   H2O + Phosphatidylglycerol (dioctadecanoyl, n-C18:0) -> 1-Acyl-sn-glycero-3-phosphoglycerol (n-C18:0) + H+ + Octadecanoate (n-C18:0)  (periplasm)
   Genes: WP_031341925.1

125. Lysophospholipase L1 (2-acylglycerophosphoglycerol, n-C18:0) (periplasm) (LPLIPAL1G180pp)
   1-Acyl-sn-glycero-3-phosphoglycerol (n-C18:0) + H2O -> Glycerophosphoglycerol + H+ + Octadecanoate (n-C18:0)  (periplasm)
   Genes: WP_021232322.1

126. Cardiolipin synthase (periplasmic, n-C18:1) (CLPNS181pp)
   2 Phosphatidylglycerol (dioctadec-11-enoyl, n-C18:1) <-> Cardiolipin (tetraoctadec-11-enoyl, n-C18:1) + Glycerol  (periplasm)
   Genes: WP_021233739.1 or WP_021234129.1

127. Cardiolipin hydrolase (periplasm, n-C18:1) (CLPNH181pp)
   Cardiolipin (tetraoctadec-11-enoyl, n-C18:1) + H2O -> H+ + 1,2-dioctadec-11-enoyl-sn-glycerol 3-phosphate + Phosphatidylglycerol (dioctadec-11-enoyl, n-C18:1)  (periplasm)

128. Phospholipase A2 (phosphatidate, n-C18:1) (periplasm) (PLIPA2A181pp)
   H2O + 1,2-dioctadec-11-enoyl-sn-glycerol 3-phosphate -> 1-octadec-11-enoyl-sn-glycerol 3-phosphate + H+ + Octadecenoate (n-C18:1)  (periplasm)
   Genes: WP_031341925.1

129. Lysophospholipase L1 (2-acylglycerophosphotidate, n-C18:1) (periplasm) (LPLIPAL1A181pp)
   1-octadec-11-enoyl-sn-glycerol 3-phosphate + H2O -> Glycerol 3-phosphate + H+ + Octadecenoate (n-C18:1)  (periplasm)
   Genes: WP_021232322.1

130. Phospholipase A1 (phosphatidylglycerol, n-C18:1) (periplasm) (PLIPA1G181pp)
   H2O + Phosphatidylglycerol (dioctadec-11-enoyl, n-C18:1) -> 2-Acyl-sn-glycero-3-phosphoglycerol (n-C18:1) + H+ + Octadecenoate (n-C18:1)  (periplasm)
   Genes: WP_031341925.1

131. Phospholipase A2 (phosphatidylglycerol, n-C18:1) (periplasm) (PLIPA2G181pp)
   H2O + Phosphatidylglycerol (dioctadec-11-enoyl, n-C18:1) -> 1-Acyl-sn-glycero-3-phosphoglycerol (n-C18:1) + H+ + Octadecenoate (n-C18:1)  (periplasm)
   Genes: WP_031341925.1

132. Lysophospholipase L1 (2-acylglycerophosphoglycerol, n-C18:1) (periplasm) (LPLIPAL1G181pp)
   1-Acyl-sn-glycero-3-phosphoglycerol (n-C18:1) + H2O -> Glycerophosphoglycerol + H+ + Octadecenoate (n-C18:1)  (periplasm)
   Genes: WP_021232322.1

133. Phosphatidylglycerol phosphate phosphatase (periplasm, n-C14:0) (PGPP140pp)
   H2O + Phosphatidylglycerophosphate (ditetradecanoyl, n-C14:0) -> Phosphatidylglycerol (ditetradecanoyl, n-C14:0) + Phosphate  (periplasm)

134. Phosphatidylglycerol phosphate phosphatase (periplasm, n-C14:1) (PGPP141pp)
   H2O + Phosphatidylglycerophosphate (ditetradec-7-enoyl, n-C14:1) -> Phosphatidylglycerol (ditetradec-7-enoyl, n-C14:1) + Phosphate  (periplasm)

135. Phosphatidylglycerol phosphate phosphatase (periplasm, n-C16:0) (PGPP160pp), EC 3.1.3.27
   H2O + Phosphatidylglycerophosphate (dihexadecanoyl, n-C16:0) -> Phosphatidylglycerol (dihexadecanoyl, n-C16:0) + Phosphate  (periplasm)

136. Phosphatidylglycerol phosphate phosphatase (periplasm, n-C16:1) (PGPP161pp), EC 3.1.3.27
   H2O + Phosphatidylglycerophosphate (dihexadec-9-enoyl, n-C16:1) -> Phosphatidylglycerol (dihexadec-9-enoyl, n-C16:1) + Phosphate  (periplasm)

137. Phosphatidylglycerol phosphate phosphatase (periplasm, n-C18:0) (PGPP180pp), EC 3.1.3.27
   H2O + Phosphatidylglycerophosphate (dioctadecanoyl, n-C18:0) -> Phosphatidylglycerol (dioctadecanoyl, n-C18:0) + Phosphate  (periplasm)

138. Phosphatidylglycerol phosphate phosphatase (periplasm, n-C18:1) (PGPP181pp), EC 3.1.3.27
   H2O + Phosphatidylglycerophosphate (dioctadec-11-enoyl, n-C18:1) -> Phosphatidylglycerol (dioctadec-11-enoyl, n-C18:1) + Phosphate  (periplasm)

139. Phospholipase A1 (phosphatidylethanolamine, n-C12:0) (periplasm) (PLIPA1E120pp)
   H2O + Phosphatidylethanolamine (didodecanoyl, n-C12:0) -> 2-Acyl-sn-glycero-3-phosphoethanolamine (n-C12:0) + Dodecanoate (n-C12:0) + H+  (periplasm)
   Genes: WP_031341925.1

140. Phospholipase A1 (phosphatidylethanolamine, n-C14:0) (periplasm) (PLIPA1E140pp)
   H2O + Phosphatidylethanolamine (ditetradecanoyl, n-C14:0) -> 2-Acyl-sn-glycero-3-phosphoethanolamine (n-C14:0) + H+ + Tetradecanoate (n-C14:0)  (periplasm)
   Genes: WP_031341925.1

141. Phospholipase A1 (phosphatidylethanolamine, n-C14:1) (periplasm) (PLIPA1E141pp)
   H2O + Phosphatidylethanolamine (ditetradec-7-enoyl, n-C14:1) -> 2-Acyl-sn-glycero-3-phosphoethanolamine (n-C14:1) + H+ + Tetradecenoate (n-C14:1)  (periplasm)
   Genes: WP_031341925.1

142. Phospholipase A1 (phosphatidylethanolamine, n-C16:0) (periplasm) (PLIPA1E160pp), EC 3.1.1.32
   H2O + Phosphatidylethanolamine (dihexadecanoyl, n-C16:0) -> 2-Acyl-sn-glycero-3-phosphoethanolamine (n-C16:0) + H+ + Hexadecanoate (n-C16:0)  (periplasm)
   Genes: WP_031341925.1

143. Phospholipase A1 (phosphatidylethanolamine, n-C16:1) (periplasm) (PLIPA1E161pp)
   H2O + Phosphatidylethanolamine (dihexadec-9enoyl, n-C16:1) -> 2-Acyl-sn-glycero-3-phosphoethanolamine (n-C16:1) + H+ + Hexadecenoate (n-C16:1)  (periplasm)
   Genes: WP_031341925.1

144. Phospholipase A1 (phosphatidylethanolamine, n-C18:0) (periplasm) (PLIPA1E180pp), EC 3.1.1.32
   H2O + Phosphatidylethanolamine (dioctadecanoyl, n-C18:0) -> 2-Acyl-sn-glycero-3-phosphoethanolamine (n-C18:0) + H+ + Octadecanoate (n-C18:0)  (periplasm)
   Genes: WP_031341925.1

145. Phospholipase A1 (phosphatidylethanolamine, n-C18:1) (periplasm) (PLIPA1E181pp)
   H2O + Phosphatidylethanolamine (dioctadec-11-enoyl, n-C18:1) -> 2-Acyl-sn-glycero-3-phosphoethanolamine (n-C18:1) + H+ + Octadecenoate (n-C18:1)  (periplasm)
   Genes: WP_031341925.1

146. Phospholipase A2 (phosphatidylethanolamine, n-C12:0) (periplasm) (PLIPA2E120pp)
   H2O + Phosphatidylethanolamine (didodecanoyl, n-C12:0) -> 1-Acyl-sn-glycero-3-phosphoethanolamine (n-C12:0) + Dodecanoate (n-C12:0) + H+  (periplasm)
   Genes: WP_031341925.1

147. Lysophospholipase L1 (2-acylglycerophosphoethanolamine, n-C12:0) (periplasm) (LPLIPAL1E120pp)
   1-Acyl-sn-glycero-3-phosphoethanolamine (n-C12:0) + H2O -> Dodecanoate (n-C12:0) + Sn-Glycero-3-phosphoethanolamine + H+  (periplasm)
   Genes: WP_021232322.1

148. Phospholipase A2 (phosphatidylethanolamine, n-C14:0) (periplasm) (PLIPA2E140pp)
   H2O + Phosphatidylethanolamine (ditetradecanoyl, n-C14:0) -> 1-Acyl-sn-glycero-3-phosphoethanolamine (n-C14:0) + H+ + Tetradecanoate (n-C14:0)  (periplasm)
   Genes: WP_031341925.1

149. Lysophospholipase L1 (2-acylglycerophosphoethanolamine, n-C14:0) (periplasm) (LPLIPAL1E140pp)
   1-Acyl-sn-glycero-3-phosphoethanolamine (n-C14:0) + H2O -> Sn-Glycero-3-phosphoethanolamine + H+ + Tetradecanoate (n-C14:0)  (periplasm)
   Genes: WP_021232322.1

150. Phospholipase A2 (phosphatidylethanolamine, n-C14:1) (periplasm) (PLIPA2E141pp)
   H2O + Phosphatidylethanolamine (ditetradec-7-enoyl, n-C14:1) -> 1-Acyl-sn-glycero-3-phosphoethanolamine (n-C14:1) + H+ + Tetradecenoate (n-C14:1)  (periplasm)
   Genes: WP_031341925.1

151. Lysophospholipase L1 (2-acylglycerophosphoethanolamine, n-C14:1) (periplasm) (LPLIPAL1E141pp)
   1-Acyl-sn-glycero-3-phosphoethanolamine (n-C14:1) + H2O -> Sn-Glycero-3-phosphoethanolamine + H+ + Tetradecenoate (n-C14:1)  (periplasm)
   Genes: WP_021232322.1

152. Phospholipase A2 (phosphatidylethanolamine, n-C16:0) (periplasm) (PLIPA2E160pp)
   H2O + Phosphatidylethanolamine (dihexadecanoyl, n-C16:0) -> 1-Acyl-sn-glycero-3-phosphoethanolamine (n-C16:0) + H+ + Hexadecanoate (n-C16:0)  (periplasm)
   Genes: WP_031341925.1

153. Lysophospholipase L1 (2-acylglycerophosphoethanolamine, n-C16:0) (periplasm) (LPLIPAL1E160pp)
   1-Acyl-sn-glycero-3-phosphoethanolamine (n-C16:0) + H2O -> Sn-Glycero-3-phosphoethanolamine + H+ + Hexadecanoate (n-C16:0)  (periplasm)
   Genes: WP_021232322.1

154. Phospholipase A2 (phosphatidylethanolamine, n-C16:1) (periplasm) (PLIPA2E161pp)
   H2O + Phosphatidylethanolamine (dihexadec-9enoyl, n-C16:1) -> 1-Acyl-sn-glycero-3-phosphoethanolamine (n-C16:1) + H+ + Hexadecenoate (n-C16:1)  (periplasm)
   Genes: WP_031341925.1

155. Lysophospholipase L1 (2-acylglycerophosphoethanolamine, n-C16:1) (periplasm) (LPLIPAL1E161pp)
   1-Acyl-sn-glycero-3-phosphoethanolamine (n-C16:1) + H2O -> Sn-Glycero-3-phosphoethanolamine + H+ + Hexadecenoate (n-C16:1)  (periplasm)
   Genes: WP_021232322.1

156. Phospholipase A2 (phosphatidylethanolamine, n-C18:0) (periplasm) (PLIPA2E180pp)
   H2O + Phosphatidylethanolamine (dioctadecanoyl, n-C18:0) -> 1-Acyl-sn-glycero-3-phosphoethanolamine (n-C18:0) + H+ + Octadecanoate (n-C18:0)  (periplasm)
   Genes: WP_031341925.1

157. Lysophospholipase L1 (2-acylglycerophosphoethanolamine, n-C18:0) (periplasm) (LPLIPAL1E180pp)
   1-Acyl-sn-glycero-3-phosphoethanolamine (n-C18:0) + H2O -> Sn-Glycero-3-phosphoethanolamine + H+ + Octadecanoate (n-C18:0)  (periplasm)
   Genes: WP_021232322.1

158. Phospholipase A2 (phosphatidylethanolamine, n-C18:1) (periplasm) (PLIPA2E181pp)
   H2O + Phosphatidylethanolamine (dioctadec-11-enoyl, n-C18:1) -> 1-Acyl-sn-glycero-3-phosphoethanolamine (n-C18:1) + H+ + Octadecenoate (n-C18:1)  (periplasm)
   Genes: WP_031341925.1

159. Lysophospholipase L1 (2-acylglycerophosphoethanolamine, n-C18:1) (periplasm) (LPLIPAL1E181pp)
   1-Acyl-sn-glycero-3-phosphoethanolamine (n-C18:1) + H2O -> Sn-Glycero-3-phosphoethanolamine + H+ + Octadecenoate (n-C18:1)  (periplasm)
   Genes: WP_021232322.1